5-phospho-alpha-D-ribose 1-diphosphate biosynthesis in Streptomyces scabiei 87.22

Class: Metabolic intermediate biosynthesis. Proteins placed by automatic annotation (unreviewed entries).

Sub-pathway: 5-phospho-alpha-D-ribose 1-diphosphate from D-ribose 5-phosphate (route I)
Step 1 of 1: ribose-phosphate diphosphokinase (EC 2.7.6.1). Genes: prsA2 (SCAB_54161, C9YY12)
  D-ribose 5-phosphate + ATP = 5-phospho-alpha-D-ribose 1-diphosphate + AMP + H(+) [RHEA:15609]
